722731.3 (emmamglass/ProbioticsAndWomensHealth): Glycerophospholipid metabolism
Organism: Mycobacterium shigaense
23 reactions and 24 genes.
The model file names no subsystems; reactions are grouped by the subsystem or pathway that their identifiers have in BiGG, VMH, KEGG or MetaCyc, so a group may be only a fragment of its pathway.
The model names genes by KEGG entries, such as mshg:MSG_01067. These are probably homologs, not this organism's own genes.

1. cardiolipin synthase, EC 2.7.8.-
   2 Phosphatidylglycerol <=> Cardiolipin + Glycerol  (cytosol)
   Genes: mshg:MSG_01067 or xph:XppCFBP6546_13635

2. Cdp-Diacylglycerol:Phosphatidylglycerol 3-Phosphatidyltransferase, EC 2.7.8.-
   CDP-diacylglycerol + Phosphatidylglycerol <=> Cardiolipin + CMP + H+  (cytosol)
   Genes: mshg:MSG_02588

3. Phsophatidyl-L-serine carboxy-lyase, EC 4.1.1.65
   ps_BS + H+ <=> CO2 + Phosphatidylethanolamine  (cytosol)
   Genes: tpar:AV541_04870 or mshg:MSG_00650

4. Phosphatidylethanolamine 2-acylhydrolase, EC 3.1.1.4
   Phosphatidylethanolamine + H2O <=> L-2-Lysophosphatidylethanolamine + Carboxylic acid + H+  (cytosol)
   Genes: lal:AT746_06250

5. L-2-Lysophosphatidylethanolamine aldehydohydrolase, EC 3.1.1.5
   L-1-Lysophosphatidylethanolamine + H2O <=> Carboxylic acid + H+ + Glycerophosphoethanolamine  (cytosol)
   Genes: dal:Dalk_2094 or aym:YM304_37040

6. 1-Acyl-sn-glycero-3-phosphoethanolamine aldehydohydrolase, EC 3.1.1.5
   H2O + L-2-Lysophosphatidylethanolamine <=> Carboxylic acid + H+ + Glycerophosphoethanolamine  (cytosol)
   Genes: dal:Dalk_2094 or aym:YM304_37040

7. 2-Lysophosphatidylcholine Acylhydrolase, EC 3.1.1.5
   H2O + 2-Lysolecithin <=> Carboxylic acid + H+ + Glycerophosphocholine  (cytosol)
   Genes: dal:Dalk_2094 or aym:YM304_37040

8. Sn-Glycero-3-Phosphocholine Glycerophosphohydrolase, EC 3.1.4.2, 3.1.4.46
   Glycerophosphocholine + H2O => H+ + Glycerol-3-phosphate + Choline  (cytosol)
   Genes: dva:DAD186_20950 or mshg:MSG_04577 or mshg:MSG_04901 or mshg:MSG_02741

9. 1.1.1.8-RXN, EC 1.1.1.94
   NAD + Glycerol-3-phosphate <=> NADH + H+ + Glycerone-phosphate  (cytosol)
   Genes: mshg:MSG_00794 or mshg:MSG_01591

10. Glycerol-3-Phosphate Dehydrogenase (Nad(P)+)-(Nadp), EC 1.1.1.94
   NADP + Glycerol-3-phosphate <=> NADPH + H+ + Glycerone-phosphate  (cytosol)
   Genes: mshg:MSG_00794 or mshg:MSG_01591

11. RXN-6841, EC 1.1.5.3, 1.1.99.5
   FAD + Glycerol-3-phosphate <=> Glycerone-phosphate + FADH2  (cytosol)
   Genes: mshg:MSG_03175 or mshg:MSG_01133

12. CDPdiacylglycerol:sn-glycerol-3-phosphate 3-phosphatidyltransferase, EC 2.7.8.5
   Glycerol-3-phosphate + CDP-diacylglycerol <=> Phosphatidylglycerophosphate + CMP + H+  (cytosol)
   Genes: mshg:MSG_01788 or mshg:MSG_01935

13. CTP:sn-glycerol-3-phosphate cytidylyltransferase, EC 2.7.7.39
   CTP + Glycerol-3-phosphate <=> PPi + CDPglycerol  (cytosol)

14. Phosphatidylcholine phosphatidohydrolase, EC 3.1.4.4
   H2O + Lecithin <=> H+ + Choline + 1,2-diacyl-sn-glycerol 3-phosphate  (cytosol)
   Genes: ppul:RO07_21795 or eba:ebA6946

15. CTP:phosphatidate cytidyltransferase, EC 2.7.7.41
   CTP + 1,2-diacyl-sn-glycerol 3-phosphate <=> CDP-diacylglycerol + PPi  (cytosol)
   Genes: mshg:MSG_01694

16. Phosphatidylethanolamine phosphatidohydrolase, EC 3.1.4.4
   H2O + Phosphatidylethanolamine <=> H+ + Aminoethanol + 1,2-diacyl-sn-glycerol 3-phosphate  (cytosol)
   Genes: ppul:RO07_21795 or eba:ebA6946

17. Ethanolamine Ammonia-Lyase (Acetaldehyde-Forming), EC 4.3.1.7
   Aminoethanol => NH3 + Acetaldehyde  (cytosol)
   Genes: mshg:MSG_00574 or mshg:MSG_00573

18. 2-Acyl-sn-glycero-3-phosphocholine acylhydrolase, EC 3.1.1.5
   3-Lysolecithin + H2O <=> H+ + Glycerophosphocholine + Fatty acid  (cytosol)
   Genes: dal:Dalk_2094 or aym:YM304_37040

19. Phosphatidylcholine 2-acylhydrolase, EC 3.1.1.4
   Lecithin + H2O <=> 2-Lysolecithin + H+ + Fatty acid  (cytosol)
   Genes: lal:AT746_06250

20. Glycerophosphodiester phosphodiesterase (Glycerophosphoethanolamine), EC 3.1.4.2, 3.1.4.46
   Glycerophosphoethanolamine + H2O => H+ + Glycerol-3-phosphate + Aminoethanol  (cytosol)
   Genes: dva:DAD186_20950 or mshg:MSG_04577 or mshg:MSG_04901 or mshg:MSG_02741

21. S-Adenosyl-L-methionine:phosphatidylethanolamine N-methyltransferase, EC 2.1.1.17
   S-Adenosyl-L-methionine + Phosphatidylethanolamine <=> Phosphatidyl-N-methylethanolamine + S-Adenosyl-homocysteine + H+  (cytosol)
   Genes: chri:DK842_09400

22. S-Adenosyl-L-Methionine:Phosphatidyl-N-Dimethylethanolamine N-Methyltransferase, EC 2.1.1.71
   Phosphatidyl-N-dimethylethanolamine + S-Adenosyl-L-methionine <=> S-Adenosyl-homocysteine + H+ + Lecithin  (cytosol)
   Genes: chri:DK842_09400

23. Phosphatidyl-N-Methylethanolamine N-Methyltransferase, EC 2.1.1.71
   S-Adenosyl-L-methionine + Phosphatidyl-N-methylethanolamine <=> S-Adenosyl-homocysteine + H+ + Phosphatidyl-N-dimethylethanolamine  (cytosol)
   Genes: chri:DK842_09400

Genes: mshg:MSG_01067, xph:XppCFBP6546_13635, lal:AT746_06250, mshg:MSG_01694, ppul:RO07_21795, eba:ebA6946, mshg:MSG_00794, mshg:MSG_01591, mshg:MSG_00574, mshg:MSG_00573, dva:DAD186_20950, mshg:MSG_04577, mshg:MSG_04901, mshg:MSG_02741, mshg:MSG_03175, mshg:MSG_01133, tpar:AV541_04870, mshg:MSG_00650, mshg:MSG_02588, mshg:MSG_01788, mshg:MSG_01935, dal:Dalk_2094, aym:YM304_37040, chri:DK842_09400